Aminosugar metabolism in Helicobacter hepaticus ATCC 51449
Subsystem of AGORA2 Helicobacter hepaticus ATCC 51449, a genome-scale metabolic model of Helicobacter hepaticus ATCC 51449, version 2.01. It holds 10 reactions and 11 genes.
Reactions are grouped by the subsystem they have in other AGORA2 strains.

1. Glutamine-Fructose-6-Phosphate Transaminase (GF6PTA), EC 2.6.1.16
   D-Fructose 6-phosphate + L-glutamine -> D-Glucosamine 6-phosphate + L-glutamate  (cytoplasm)
   Genes: HH_RS04185

2. UDP-N-Acetylglucosamine Diphosphorylase (UAGDP), EC 2.7.7.23
   N-Acetyl-D-glucosamine 1-phosphate + H+ + UTP -> Diphosphate + UDP-N-acetyl-alpha-D-glucosamine(2-)  (cytoplasm)
   Genes: HH_RS03430 and HH_RS03430

3. UDP-N-acetylglucosamine 2-epimerase (UAG2E), EC 5.1.3.14
   UDP-N-acetyl-alpha-D-glucosamine(2-) <-> UDP-N-acetyl-D-mannosamine  (cytoplasm)
   Genes: HH_RS00425

4. UDP-N-acetyl-D-glucosamine 2-epimerase (Hydrolysis) (UAG2EMA), EC 3.2.1.183, 5.1.3.14, 5.1.3.7
   H2O + UDP-N-acetyl-alpha-D-glucosamine(2-) <-> N-acetyl-D-mannosamine + H+ + UDP  (cytoplasm)
   Genes: HH_RS00425

5. N-acetylneuraminate synthase (ACNAMS), EC 2.5.1.56, 4.1.3.19
   N-acetyl-D-mannosamine + H2O + Phosphoenolpyruvate -> N-acetylneuraminate + phosphate  (cytoplasm)
   Genes: HH_RS04435

6. CMP Sialic Acid Synthase (CMPSAS), EC 2.7.7.43
   N-acetylneuraminate + CTP -> CMP-N-acetyl-beta-neuraminate(2-) + Diphosphate  (cytoplasm)
   Genes: HH_RS04430 or HH_RS04400

7. UDP-N-Acetylglucosamine 4-Epimerase (UAG4E), EC 5.1.3.7
   UDP-N-acetyl-alpha-D-glucosamine(2-) <-> UDP-N-acetyl-D-galactosamine(2-)  (cytoplasm)
   Genes: HH_RS00380 or HH_RS01920

8. UDP-N-acetylglucosamine acyltransferase (UAGAAT), EC 2.3.1.129
   (R)-3-Hydroxytetradecanoyl-[acyl-carrier protein] + UDP-N-acetyl-alpha-D-glucosamine(2-) <-> acyl carrier protein + UDP-3-O-(3-hydroxytetradecanoyl)-N-acetylglucosamine  (cytoplasm)
   Genes: HH_RS05725

9. UDP-N-acetylglucosamine 1-carboxyvinyltransferase (EC 2.5.1.7) (UAGCVT_r)
   Phosphoenolpyruvate + UDP-N-acetyl-alpha-D-glucosamine(2-) <-> phosphate + UDP-N-acetyl-3-O-(1-carboxyvinyl)-D-glucosamine  (cytoplasm)
   Genes: HH_RS02860

10. UDPgalactopyranose mutase (UDPGALM), EC 5.4.99.9
   UDP-D-galactose(2-) -> UDP-D-galacto-1,4-furanose  (cytoplasm)
   Genes: HH_RS01000

Genes: HH_RS04435, HH_RS04430, HH_RS04400, HH_RS04185, HH_RS00425, HH_RS00380, HH_RS01920, HH_RS05725, HH_RS02860, HH_RS03430, HH_RS01000